# Proteasome - Pyrobaculum arsenaticum
KEGG pathway pas03050
Organism: Pyrobaculum arsenaticum (Prokaryotes > Archaea > Thermoproteota > Pyrobaculum)
The steps and any description are KEGG's general ones. This genome's genes are matched to them by orthology.
Class: Genetic Information Processing > Folding, sorting and degradation

Genes:
Pars_1929: Proteasome endopeptidase complex [K03432; EC 3.4.25.1]
Pars_0055: proteasome endopeptidase complex, beta component, Threonine peptidase, MEROPS family T01A [K03433; EC 3.4.25.1]
Pars_2211: Proteasome endopeptidase complex [K03433; EC 3.4.25.1]
